Organism: Celeribacter persicus. Proteins placed by automatic annotation (unreviewed entries).

Sub-pathway: phenylpyruvate from prephenate
Step 1 of 1: prephenate dehydratase (EC 4.2.1.51). Genes: C8N42_10594 (A0A2T5HPC2)
  prephenate + H(+) = 3-phenylpyruvate + CO2 + H2O [RHEA:21648]

Pathway: L-phenylalanine biosynthesis (amino-acid biosynthesis) in Celeribacter persicus.
